Target: CHST10
Organism: Homo sapiens
Evidence: text mining, prediction, high-throughput screens or automatic expansion of pathway diagrams; not curated as such by hand
Identifier: O43529
Protein name: Carbohydrate sulfotransferase 10

Text-mined or predicted regulation:
Transcription factors without a cited paper, each regulates transcription of CHST10: CEBPA, CTCF, E2F1, E2F4, EGR1, ETS1, MITF, STAT1, TFAP2C [PAZAR, DoRothEA confidence D]; CEBPB, EP300, FOXA2, HDAC2 [ENCODE-distal]

Intercellular roles and location: intracellular, transmembrane